# beta-Alanine metabolism - Bartonella sp. 1-1C
KEGG pathway baro00410
Organism: Bartonella sp. 1-1C (Prokaryotes > Bacteria > Alphaproteobacteria > Bartonella)
Genes are placed on KEGG's reference pathway by orthology. The organism may not use every step.
Class: Metabolism > Metabolism of other amino acids

Reactions
beta-Alanine => Pantothenate. ATP + (R)-Pantoate + beta-Alanine <=> AMP + Diphosphate + Pantothenate (R02473, EC 6.3.2.1). Catalysed by pantoate--beta-alanine ligase: B11Cv2_008140.
3-Aminopropanal => beta-Alanine. 3-Aminopropanal + NAD+ + H2O <=> beta-Alanine + NADH + H+ (R00904, EC 1.2.1.3). Catalysed by aldehyde dehydrogenase (NAD+): B11Cv2_001290.
4-Aminobutyraldehyde => 4-Aminobutanoate. 4-Aminobutyraldehyde + NAD+ + H2O <=> 4-Aminobutanoate + NADH + H+ (R02549, EC 1.2.1.3). Catalysed by aldehyde dehydrogenase (NAD+): B11Cv2_001290.
